# Protein translocation > peroxisome > importomer translocation system

Organism: Spirodela polyrhiza
Source: MapMan bin assignment (PLAZA 5.0)

Protein translocation > peroxisome > importomer translocation system > cargo-receptor system (2):
- Spipo19G0008400
- Spipo5G0018500

Protein translocation > peroxisome > importomer translocation system > cargo-receptor docking complex (3):
- Spipo19G0013300
- Spipo32G0010800
- Spipo9G0046900

Protein translocation > peroxisome > importomer translocation system > receptor monoubiquitination system (4):
Spipo17G0037300, Spipo7G0012800, Spipo17G0046800, Spipo8G0042500

Protein translocation > peroxisome > importomer translocation system > receptor polyubiquitination system (2):
Spipo15G0045300 Spipo26G0002200

Protein translocation > peroxisome > importomer translocation system > receptor export system (3):
- Spipo8G0021800
- Spipo13G0051300
- Spipo6G0030800

Identifier: 23.4.1
Parent bin: Protein translocation > peroxisome
Child terms with annotated genes: Protein translocation > peroxisome > importomer translocation system > cargo-receptor system (2); Protein translocation > peroxisome > importomer translocation system > cargo-receptor docking complex (3); Protein translocation > peroxisome > importomer translocation system > receptor monoubiquitination system (4); Protein translocation > peroxisome > importomer translocation system > receptor polyubiquitination system (2); Protein translocation > peroxisome > importomer translocation system > receptor export system (3)
